One subsystem of EMBL GEMs Caloranaerobacter ferrireducens DY22619, a genome-scale metabolic model of Caloranaerobacter ferrireducens DY22619: 16 reactions and 19 genes.
The model file names no subsystems; reactions are grouped by the subsystem or pathway that their identifiers have in BiGG, VMH, KEGG or MetaCyc, so a group may be only a fragment of its pathway.

1. Enolase, EC 4.2.1.11
   D-Glycerate 2-phosphate <=> H2O + Phosphoenolpyruvate  (cytosol)
   Genes: WP_069649146.1

2. Pyruvate kinase, EC 2.7.1.40
   ADP + H+ + Phosphoenolpyruvate => ATP + Pyruvate  (cytosol)
   Genes: WP_069648948.1

3. Phosphoenolpyruvate synthase, EC 2.7.9.2
   ATP + H2O + Pyruvate => AMP + 2 H+ + Phosphoenolpyruvate + Phosphate  (cytosol)
   Genes: WP_069649957.1 or WP_069650955.1

4. Glucose 6 phosphate isomerase, EC 5.3.1.9
   Beta D glucose 6 phosphate <=> D-Fructose 6-phosphate  (cytosol)

5. Phosphofructokinase, EC 2.7.1.11
   ATP + D-Fructose 6-phosphate => ADP + D-Fructose 1,6-bisphosphate + H+  (cytosol)
   Genes: WP_069648947.1

6. Fructose-bisphosphate aldolase, EC 4.1.2.13
   D-Fructose 1,6-bisphosphate <=> Dihydroxyacetone phosphate + Glyceraldehyde 3-phosphate  (cytosol)
   Genes: WP_069650546.1

7. Triose-phosphate isomerase, EC 5.3.1.1
   Dihydroxyacetone phosphate <=> Glyceraldehyde 3-phosphate  (cytosol)
   Genes: WP_069649143.1 or WP_069649144.1

8. Glyceraldehyde-3-phosphate dehydrogenase, EC 1.2.1.59
   Glyceraldehyde 3-phosphate + NAD+ + Phosphate <=> 3-Phospho-D-glyceroyl phosphate + H+ + NADH  (cytosol)
   Genes: WP_069649142.1

9. Phosphoglycerate kinase, EC 2.7.2.3
   3-Phospho-D-glycerate + ATP <=> 3-Phospho-D-glyceroyl phosphate + ADP  (cytosol)
   Genes: WP_069649143.1

10. Fructose-bisphosphatase, EC 3.1.3.11
   D-Fructose 1,6-bisphosphate + H2O => D-Fructose 6-phosphate + Phosphate  (cytosol)
   Genes: WP_069650548.1 or WP_069650549.1

11. Glucose-6-phosphate isomerase, EC 5.3.1.9
   D-Glucose 6-phosphate <=> D-Fructose 6-phosphate  (cytosol)
   Genes: WP_069650658.1

12. Hexokinase (D-glucose:ATP), EC 2.7.1.2
   ATP + D-Glucose => ADP + D-Glucose 6-phosphate + H+  (cytosol)
   Genes: WP_069648932.1

13. Phosphoglycerate mutase, EC 5.4.2.12
   D-Glycerate 2-phosphate <=> 3-Phospho-D-glycerate  (cytosol)
   Genes: WP_069649145.1 or WP_069649191.1 or WP_069649519.1

14. Glycogen phosphorylase
   Glycogen + Phosphate => D-Glucose 1-phosphate  (cytosol)
   Genes: WP_069649897.1 or WP_069649902.1

15. Glucose-1-phosphate adenylyltransferase, EC 2.7.7.27
   ATP + D-Glucose 1-phosphate + H+ => ADPglucose + Diphosphate  (cytosol)

16. Glycogen synthase (ADPGlc), EC 2.4.1.21
   ADPglucose => ADP + Glycogen + H+  (cytosol)
   Genes: WP_069648883.1

Genes: WP_069649146.1, WP_069650546.1, WP_069650548.1, WP_069650549.1, WP_069649142.1, WP_069649897.1, WP_069649902.1, WP_069648883.1, WP_069648932.1, WP_069648947.1, WP_069650658.1, WP_069649143.1, WP_069649145.1, WP_069649191.1, WP_069649519.1, WP_069649957.1, WP_069650955.1, WP_069648948.1, WP_069649144.1

Subsystem: Glycolysis / Gluconeogenesis